Peptidoglycan recycling in Aliidiomarina halalkaliphila

Class: Cell wall biogenesis. Proteins placed by automatic annotation (unreviewed entries).

Member: anhydro-N-acetylmuramic acid kinase (EC 2.7.1.170). Genes: anmK (FM042_10910, A0A552WZC8)
  1,6-anhydro-N-acetyl-beta-muramate + ATP + H2O = N-acetyl-D-muramate 6-phosphate + ADP + H(+) [RHEA:24952]
Member: UDP-N-acetylmuramate L-alanyl-gamma-D-glutamyl-meso-2,6-diaminoheptanedioate ligase (EC 6.3.2.45). Genes: mpl (FM042_11030, A0A552WZD3)
  UDP-N-acetyl-alpha-D-muramate + L-alanyl-gamma-D-glutamyl-meso-2,6-diaminopimelate + ATP = UDP-N-acetyl-alpha-D-muramoyl-L-alanyl-gamma-D-glutamyl-meso-2,6-diaminopimelate + ADP + phosphate + H(+) [RHEA:29563]
Other members. Genes: nagZ (FM042_00985, A0A552X361)
